Pathway: Ribosome - Persicimonas caeni
KEGG pathway pcay03010
Organism: Persicimonas caeni (Prokaryotes > Bacteria > Deltaproteobacteria > Persicimonas)
Projected from a reference pathway through KEGG orthologs, so not all of it need apply to this organism.
Class: Genetic Information Processing > Translation

[Genes]
* FRD00_08510: S1 RNA-binding domain-containing protein [K02945]
* FRD00_20180: S1 RNA-binding domain-containing protein [K02945]
* FRD00_25905: 30S ribosomal protein S1 [K02945]
* rpsB (FRD00_24430): 30S ribosomal protein S2 [K02967]
* rpsC (FRD00_18420): 30S ribosomal protein S3 [K02982]
* rpsD (FRD00_21050): 30S ribosomal protein S4 [K02986]
* FRD00_18475: 30S ribosomal protein S5 [K02988]
* rpsF (FRD00_04850): 30S ribosomal protein S6 [K02990]
* rpsG (FRD00_18375): 30S ribosomal protein S7 [K02992]
* rpsH (FRD00_18460): 30S ribosomal protein S8 [K02994]
* rpsI (FRD00_22445): 30S ribosomal protein S9 [K02996]
* rpsJ (FRD00_18390): 30S ribosomal protein S10 [K02946]
* rpsK (FRD00_18515): 30S ribosomal protein S11 [K02948]
* FRD00_18370: 30S ribosomal protein S12 [K02950]
* rpsM (FRD00_18510): 30S ribosomal protein S13 [K02952]
* FRD00_18455: type Z 30S ribosomal protein S14 [K02954]
* rpsO (FRD00_27515): 30S ribosomal protein S15 [K02956]
* rpsP (FRD00_04285): 30S ribosomal protein S16 [K02959]
* rpsQ (FRD00_18435): 30S ribosomal protein S17 [K02961]
* rpsR (FRD00_12375): 30S ribosomal protein S18 [K02963]
* rpsS (FRD00_18410): 30S ribosomal protein S19 [K02965]
* FRD00_02495: 30S ribosomal protein S20 [K02968]
* rpsU (FRD00_04755): 30S ribosomal protein S21 [K02970]
* FRD00_17715: 50S ribosomal protein L1 [K02863]
* rplB (FRD00_18405): 50S ribosomal protein L2 [K02886]
* FRD00_27650: 50S ribosomal protein L3 [K02906]
* rplD (FRD00_18395): 50S ribosomal protein L4 [K02926]
* rplE (FRD00_18450): 50S ribosomal protein L5 [K02931]
* FRD00_18465: 50S ribosomal protein L6 [K02933]
* FRD00_17725: 50S ribosomal protein L7/L12 [K02935]
* FRD00_04845: 50S ribosomal protein L9 [K02939]
* FRD00_17720: 50S ribosomal protein L10 [K02864]
* rplK (FRD00_17710): 50S ribosomal protein L11 [K02867]
* rplM (FRD00_22440): 50S ribosomal protein L13 [K02871]
* rplN (FRD00_18440): 50S ribosomal protein L14 [K02874]
* FRD00_18485: 50S ribosomal protein L15 [K02876]
* rplP (FRD00_18425): 50S ribosomal protein L16 [K02878]
* FRD00_18525: 50S ribosomal protein L17 [K02879]
* FRD00_18470: 50S ribosomal protein L18 [K02881]
* FRD00_04265: 50S ribosomal protein L19 [K02884]
* rplT (FRD00_03290): 50S ribosomal protein L20 [K02887]
* rplU (FRD00_21410): 50S ribosomal protein L21 [K02888]
* rplV (FRD00_18415): 50S ribosomal protein L22 [K02890]
* FRD00_18400: 50S ribosomal protein L23 [K02892]
* rplX (FRD00_18445): 50S ribosomal protein L24 [K02895]
* FRD00_04865: 50S ribosomal protein L25 [K02897]
* FRD00_21405: 50S ribosomal protein L27 [K02899]
* rpmB (FRD00_14245): 50S ribosomal protein L28 [K02902]
* FRD00_18430: 50S ribosomal protein L29 [K02904]
* rpmD (FRD00_18480): 50S ribosomal protein L30 [K02907]
* FRD00_21850: type B 50S ribosomal protein L31 [K02909]
* rpmF (FRD00_24370): 50S ribosomal protein L32 [K02911]
* rpmG (FRD00_12380): 50S ribosomal protein L33 [K02913]
* rpmH (FRD00_12235): 50S ribosomal protein L34 [K02914]
* rpmI (FRD00_03295): 50S ribosomal protein L35 [K02916]
* rpmJ (FRD00_18505): 50S ribosomal protein L36 [K02919]
* FRD00_04525: 16S ribosomal RNA [K01977]
* FRD00_09805: 16S ribosomal RNA [K01977]
* FRD00_29075: 16S ribosomal RNA [K01977]
* FRD00_04520: 23S ribosomal RNA [K01980]
* FRD00_09790: 23S ribosomal RNA [K01980]
* FRD00_29070: 23S ribosomal RNA [K01980]
* rrf (FRD00_04515): 5S ribosomal RNA [K01985]
* rrf (FRD00_09785): 5S ribosomal RNA [K01985]
* rrf (FRD00_29065): 5S ribosomal RNA [K01985]
